Phosphatidylethanolamine biosynthesis in Neoroseomonas alkaliterrae

Class: Phospholipid metabolism. Proteins placed by automatic annotation (unreviewed entries).

Sub-pathway: phosphatidylethanolamine from CDP-diacylglycerol
Step 2 of 2: phosphatidylserine decarboxylase (EC 4.1.1.65). Genes: psd (FHS88_002693, A0A840XPM6)
  a 1,2-diacyl-sn-glycero-3-phospho-L-serine + H(+) = a 1,2-diacyl-sn-glycero-3-phosphoethanolamine + CO2 [RHEA:20828]
